# Ascorbate and aldarate metabolism - Burkholderia diffusa
KEGG pathway bdf00053
Organism: Burkholderia diffusa (Prokaryotes > Bacteria > Betaproteobacteria > Burkholderia)
Derived from the reference map by orthology, which does not show that the pathway is active here.
Class: Metabolism > Carbohydrate metabolism

## Reactions
  UDP-glucose => UDP-glucuronate. UDP-glucose + H2O + 2 NAD+ <=> UDP-glucuronate + 2 NADH + 2 H+ (R00286, EC 1.1.1.22). Catalysed by UDPglucose 6-dehydrogenase: WI26_03370, WI26_04750, WI26_17895.
  L-Galactose => L-Galactono-1,4-lactone. L-Galactose + NAD+ <=> L-Galactono-1,4-lactone + NADH + H+ (R07675, EC 1.1.1.122). Catalysed by D-threo-aldose 1-dehydrogenase: WI26_30380.
  D-Glucuronolactone <=> D-Glucarate. D-Glucuronolactone + NAD+ + 2 H2O <=> D-Glucarate + NADH + H+ (R02957, EC 1.2.1.3). Catalysed by aldehyde dehydrogenase (NAD+): WI26_11655, WI26_08355, WI26_28810, WI26_16505.
  D-Glucarate <=> 5-Dehydro-4-deoxy-D-glucarate. D-Glucarate <=> 5-Dehydro-4-deoxy-D-glucarate + H2O (R02752, EC 4.2.1.40). Catalysed by glucarate dehydratase: WI26_01055, gudD (WI26_05345).
  5-Dehydro-4-deoxy-D-glucarate <=> 2,5-Dioxopentanoate. 5-Dehydro-4-deoxy-D-glucarate <=> 2,5-Dioxopentanoate + H2O + CO2 (R02279, EC 4.2.1.41). Catalysed by 5-dehydro-4-deoxyglucarate dehydratase: WI26_25380.
  2,5-Dioxopentanoate <=> 2-Oxoglutarate. 2,5-Dioxopentanoate + NADP+ + H2O <=> 2-Oxoglutarate + NADPH + H+ (R00264, EC 1.2.1.26, 1.2.1.3). Catalysed by aldehyde dehydrogenase (NAD+): WI26_11655, WI26_08355, WI26_28810, WI26_16505; 2,5-dioxopentanoate dehydrogenase: WI26_19400, WI26_25390.
  5-Dehydro-4-deoxy-D-glucarate <=> 2-Hydroxy-3-oxopropanoate + Pyruvate. 5-Dehydro-4-deoxy-D-glucarate <=> Pyruvate + 2-Hydroxy-3-oxopropanoate (R02754, EC 4.1.2.20). Catalysed by 2-dehydro-3-deoxyglucarate aldolase: WI26_15095.
  2-Hydroxy-3-oxopropanoate + Pyruvate <=> 2-Dehydro-3-deoxy-D-glucarate (R03277, EC 4.1.2.20). Catalysed by 2-dehydro-3-deoxyglucarate aldolase: WI26_15095.
  D-Glucarate <=> 2-Dehydro-3-deoxy-D-glucarate. D-Glucarate <=> 2-Dehydro-3-deoxy-D-glucarate + H2O (R08056, EC 4.2.1.40). Catalysed by glucarate dehydratase: WI26_01055, gudD.
  L-Lyxonate => 2-Dehydro-3-deoxy-L-arabinonate. L-Lyxonate <=> 2-Dehydro-3-deoxy-L-arabinonate + H2O (R12761, EC 4.2.1.176). Catalysed by L-lyxonate dehydratase: WI26_15740.
  2-Dehydro-3-deoxy-L-arabinonate <=> 2,5-Dioxopentanoate. 2-Dehydro-3-deoxy-L-arabinonate <=> 2,5-Dioxopentanoate + H2O (R02278, EC 4.2.1.43). Catalysed by 2-keto-3-deoxy-L-arabinonate dehydratase: WI26_15735, WI26_26560.
  D-Galacturonate => D-Galactaro-1,5-lactone. D-Galacturonate + NAD+ <=> D-Galactaro-1,5-lactone + NADH + H+ (R10841, EC 1.1.1.203). Catalysed by uronate dehydrogenase: WI26_16585.
  D-Galactaro-1,5-lactone <=> D-Galactaro-1,4-lactone (R10846, EC 5.4.1.4). Catalysed by D-galactarolactone isomerase: WI26_21685.
  L-Arabinose <=> L-Arabinono-1,4-lactone. L-Arabinose + NAD+ <=> L-Arabinono-1,4-lactone + NADH + H+ (R01757, EC 1.1.1.376). Catalysed by L-arabinose 1-dehydrogenase: WI26_26555.
  L-Arabinono-1,4-lactone <=> L-Arabinonate. L-Arabinono-1,4-lactone + H2O <=> L-Arabinonate (R02526, EC 3.1.1.15). Catalysed by L-arabinonolactonase: WI26_26535.
  L-Arabinonate <=> 2-Dehydro-3-deoxy-L-arabinonate. L-Arabinonate <=> 2-Dehydro-3-deoxy-L-arabinonate + H2O (R02522, EC 4.2.1.25). Catalysed by L-arabonate dehydrase: WI26_26565.
  D-Galactarate <=> 5-Dehydro-4-deoxy-D-glucarate. D-Galactarate <=> 5-Dehydro-4-deoxy-D-glucarate + H2O (R05608, EC 4.2.1.42). Catalysed by galactarate dehydratase: garD (WI26_25375).
  L-Arabinose <=> L-Arabinono-1,4-lactone. L-Arabinose + NADP+ <=> L-Arabinono-1,4-lactone + NADPH + H+ (R10787, EC 1.1.1.376). Catalysed by L-arabinose 1-dehydrogenase: WI26_26555.
